Arginine and proline metabolism in Lelliottia amnigena
Subsystem of Lelliottia_amnigena_S30_bc30_testmultiplegenomes (TheMEMOLab/SalmonMicrobialGenomeAtlas_SMGA), a genome-scale metabolic model of Lelliottia amnigena. It holds 28 reactions and 38 genes.
The model file names no subsystems; reactions are grouped by the subsystem or pathway that their identifiers have in BiGG, VMH, KEGG or MetaCyc, so a group may be only a fragment of its pathway.

1. urea 1 carboxylate amidohydrolase (R_rxn00002), EC 3.5.1.54
   H2O + 3 H+ + Allophanate -> 2 CO2 + 2 Ammonium  (cytosol)
   Genes: Lelliottia_amnigena_S30_bc30__testmultiplegenomes.RAST.CDS.885 and Lelliottia_amnigena_S30_bc30__testmultiplegenomes.RAST.CDS.884

2. L Arginine iminohydrolase (R_rxn00395), EC 3.5.3.6
   H2O + L-Arginine -> Ammonium + L-Citrulline  (cytosol)
   Genes: Lelliottia_amnigena_S30_bc30__testmultiplegenomes.RAST.CDS.1637

3. N acetyl L citrulline amidohydrolase (R_rxn15972), EC 3.5.1.16
   H2O + Naccitr_L <-> Acetate + L-Citrulline  (cytosol)
   Genes: Lelliottia_amnigena_S30_bc30__testmultiplegenomes.RAST.CDS.2277

4. N2 Acetyl L ornithine amidohydrolase (R_rxn00469), EC 3.5.1.14, 3.5.1.16
   H2O + N2-Acetyl-L-ornithine <-> Acetate + Ornithine  (cytosol)
   Genes: Lelliottia_amnigena_S30_bc30__testmultiplegenomes.RAST.CDS.2277

5. L ornithine carboxy lyase putrescine forming (R_rxn00470), EC 4.1.1.17
   H+ + Ornithine -> CO2 + Putrescine  (cytosol)
   Genes: Lelliottia_amnigena_S30_bc30__testmultiplegenomes.RAST.CDS.894 or Lelliottia_amnigena_S30_bc30__testmultiplegenomes.RAST.CDS.2986

6. putrescine 2 oxoglutarate aminotransferase (R_rxn00856), EC 2.6.1.29, 2.6.1.82
   2-Oxoglutarate + Putrescine <-> L-Glutamate + 4-Aminobutanal  (cytosol)
   Genes: Lelliottia_amnigena_S30_bc30__testmultiplegenomes.RAST.CDS.2839

7. 4 aminobutanal NAD plus 1 oxidoreductase (R_rxn01851), EC 1.2.1.-, 1.2.1.19, 1.2.1.3
   H2O + NAD+ + 4-Aminobutanal -> 2 H+ + NADH + 4-Aminobutanoate  (cytosol)
   Genes: Lelliottia_amnigena_S30_bc30__testmultiplegenomes.RAST.CDS.4436

8. ATP L glutamate 5 phosphotransferase (R_rxn00179), EC 2.7.2.11
   ATP + L-Glutamate -> ADP + L-Glutamate 5-phosphate  (cytosol)
   Genes: Lelliottia_amnigena_S30_bc30__testmultiplegenomes.RAST.CDS.1283

9. L glutamate 5 semialdehyde NADP plus 5 oxidoreductase phosphorylating (R_rxn02373), EC 1.2.1.41
   H+ + NADPH + L-Glutamate 5-phosphate -> Phosphate + NADP+ + L-Glutamate 5-semialdehyde  (cytosol)
   Genes: Lelliottia_amnigena_S30_bc30__testmultiplegenomes.RAST.CDS.1282

10. L Glutamate 5 semialdehyde NAD plus oxidoreductase (R_rxn00183), EC 1.2.1.88, 1.5.1.12
   H2O + NAD+ + L-Glutamate 5-semialdehyde -> 2 H+ + NADH + L-Glutamate  (cytosol)
   Genes: Lelliottia_amnigena_S30_bc30__testmultiplegenomes.RAST.CDS.558

11. acetyl CoA L glutamate N acetyltransferase (R_rxn00192), EC 2.3.1.1
   L-Glutamate + Acetyl-CoA -> H+ + CoA + N-Acetyl-L-glutamate  (cytosol)
   Genes: Lelliottia_amnigena_S30_bc30__testmultiplegenomes.RAST.CDS.3119 or (Lelliottia_amnigena_S30_bc30__testmultiplegenomes.RAST.CDS.3734 or Lelliottia_amnigena_S30_bc30__testmultiplegenomes.RAST.CDS.4645 or Lelliottia_amnigena_S30_bc30__testmultiplegenomes.RAST.CDS.2412 or Lelliottia_amnigena_S30_bc30__testmultiplegenomes.RAST.CDS.4642 or Lelliottia_amnigena_S30_bc30__testmultiplegenomes.RAST.CDS.3098 or Lelliottia_amnigena_S30_bc30__testmultiplegenomes.RAST.CDS.4479 or Lelliottia_amnigena_S30_bc30__testmultiplegenomes.RAST.CDS.3720)

12. ATP N acetyl L glutamate 5 phosphotransferase (R_rxn01917), EC 2.7.2.8
   ATP + N-Acetyl-L-glutamate <-> ADP + N-Acetyl-L-glutamyl 5-phosphate  (cytosol)
   Genes: Lelliottia_amnigena_S30_bc30__testmultiplegenomes.RAST.CDS.2280 or Lelliottia_amnigena_S30_bc30__testmultiplegenomes.RAST.CDS.2279

13. N acetyl L glutamate 5 semialdehyde NADP plus 5 oxidoreductase phosphrylating (R_rxn02465), EC 1.2.1.38
   H+ + NADPH + N-Acetyl-L-glutamyl 5-phosphate -> Phosphate + NADP+ + N-Acetyl-L-glutamate 5-semialdehyde  (cytosol)
   Genes: Lelliottia_amnigena_S30_bc30__testmultiplegenomes.RAST.CDS.2278

14. N2 Acetyl L ornithine 2 oxoglutarate aminotransferase (R_rxn01637), EC 2.6.1.11
   2-Oxoglutarate + N2-Acetyl-L-ornithine <-> L-Glutamate + N-Acetyl-L-glutamate 5-semialdehyde  (cytosol)
   Genes: Lelliottia_amnigena_S30_bc30__testmultiplegenomes.RAST.CDS.2555 or Lelliottia_amnigena_S30_bc30__testmultiplegenomes.RAST.CDS.2554

15. N succinyl L glutamate amidohydrolase (R_rxn00291), EC 3.5.1.96
   H2O + N2-Succinyl-L-glutamate <-> L-Glutamate + Succinate  (cytosol)
   Genes: Lelliottia_amnigena_S30_bc30__testmultiplegenomes.RAST.CDS.378

16. N2 succinyl L ornithine 2 oxoglutarate 5 aminotransferase (R_rxn02944), EC 2.6.1.13, 2.6.1.81
   2-Oxoglutarate + N2-Succinyl-L-ornithine <-> L-Glutamate + N2-Succinyl-L-glutamate 5-semialdehyde  (cytosol)
   Genes: Lelliottia_amnigena_S30_bc30__testmultiplegenomes.RAST.CDS.382

17. N succinyl L glutamate 5 semialdehyde NAD plus oxidoreductase (R_rxn03422), EC 1.2.1.-, 1.2.1.71
   H2O + NAD+ + N2-Succinyl-L-glutamate 5-semialdehyde -> 2 H+ + NADH + N2-Succinyl-L-glutamate  (cytosol)
   Genes: Lelliottia_amnigena_S30_bc30__testmultiplegenomes.RAST.CDS.380

18. R03314 (R_rxn02374)
   L-Glutamate 5-semialdehyde -> H2O + H+ + 1-Pyrroline-5-carboxylate  (cytosol)
   Genes: unknown gene

19. L Proline NAD plus 5 oxidoreductase (R_rxn00929), EC 1.5.1.2
   NAD+ + L-Proline <-> 2 H+ + NADH + 1-Pyrroline-5-carboxylate  (cytosol)
   Genes: Lelliottia_amnigena_S30_bc30__testmultiplegenomes.RAST.CDS.1241

20. L Proline NADP plus 5 oxidoreductase (R_rxn00931), EC 1.5.1.2
   NADP+ + L-Proline <-> 2 H+ + NADPH + 1-Pyrroline-5-carboxylate  (cytosol)
   Genes: Lelliottia_amnigena_S30_bc30__testmultiplegenomes.RAST.CDS.1241

21. Proline dehydrogenase (R_rxn09188), EC 1.5.99.8
   FAD + L-Proline <-> FADH2 + 1-Pyrroline-5-carboxylate  (cytosol)
   Genes: Lelliottia_amnigena_S30_bc30__testmultiplegenomes.RAST.CDS.558

22. Carbamoyl phosphate L ornithine carbamoyltransferase (R_rxn01019), EC 2.1.3.3
   Carbamoyl phosphate + Ornithine -> H+ + Phosphate + L-Citrulline  (cytosol)
   Genes: Lelliottia_amnigena_S30_bc30__testmultiplegenomes.RAST.CDS.1634 or Lelliottia_amnigena_S30_bc30__testmultiplegenomes.RAST.CDS.1639 or Lelliottia_amnigena_S30_bc30__testmultiplegenomes.RAST.CDS.1635

23. L arginine carboxy lyase agmatine forming (R_rxn00405), EC 4.1.1.19
   H+ + L-Arginine -> CO2 + Agmatine  (cytosol)
   Genes: Lelliottia_amnigena_S30_bc30__testmultiplegenomes.RAST.CDS.3025

24. Agmatine amidinohydrolase (R_rxn00858), EC 3.5.3.11
   H2O + Agmatine -> Urea + Putrescine  (cytosol)
   Genes: Lelliottia_amnigena_S30_bc30__testmultiplegenomes.RAST.CDS.3026

25. succinyl CoA L arginine N2 succinyltransferase (R_rxn00601), EC 2.3.1.109
   Succinyl-CoA + L-Arginine -> H+ + CoA + N2-Succinyl-L-arginine  (cytosol)
   Genes: Lelliottia_amnigena_S30_bc30__testmultiplegenomes.RAST.CDS.381

26. N2 succinyl L arginine iminohydrolase decarboxylating (R_rxn02927), EC 2.6.1.69, 3.5.3.23
   2 H2O + 2 H+ + N2-Succinyl-L-arginine -> CO2 + 2 Ammonium + N2-Succinyl-L-ornithine  (cytosol)
   Genes: Lelliottia_amnigena_S30_bc30__testmultiplegenomes.RAST.CDS.379

27. Creatinine iminohydrolase (R_rxn02090), EC 3.5.4.1, 3.5.4.21
   H2O + H+ + Creatinine <-> Ammonium + methhydntn  (cytosol)
   Genes: Lelliottia_amnigena_S30_bc30__testmultiplegenomes.RAST.CDS.2547

28. 4 Guanidinobutanamide amidohydrolase (R_rxn02275), EC 3.5.1.4
   H2O + 4 Guanidinobutanamide -> Ammonium + 4gubut  (cytosol)
   Genes: Lelliottia_amnigena_S30_bc30__testmultiplegenomes.RAST.CDS.944 or Lelliottia_amnigena_S30_bc30__testmultiplegenomes.RAST.CDS.1295